D-serine degradation

Organism: Eucalyptus grandis
Source: EgrandisCyc enzyme list, placed on PMN pathways by enzyme name (computationally predicted pathway/genome database)

Identifier: PWY0-1535
Pathway class: D-Amino Acid Degradation
Part of: D-serine metabolism
Linked pathways: D-serine -> serine racemization
Evidence in the reference record: experimental

Reaction steps:
1. D-serine => 2-aminoprop-2-enoate + H2O (RXN-15581)
   enzyme: D-serine ammonia-lyase (pyruvate-forming), encoded by Eucgr.D01864
2. 2-aminoprop-2-enoate => 2-iminopropanoate (RXN-15124; spontaneous)
3. 2-iminopropanoate + H2O => pyruvate + ammonium (EC 3.5.99.10; RXN-15127; spontaneous)
   enzyme: 2-iminopropanoate deaminase, encoded by Eucgr.F00763, Eucgr.L03176

Genes (3): Eucgr.D01864, Eucgr.F00763, Eucgr.L03176
